One subsystem of EMBL GEMs Gramella forsetii KT0803, a genome-scale metabolic model of Gramella forsetii KT0803: 14 reactions and 13 genes.
The model file names no subsystems; reactions are grouped by the subsystem or pathway that their identifiers have in BiGG, VMH, KEGG or MetaCyc, so a group may be only a fragment of its pathway.

1. Phosphoribosylpyrophosphate synthetase, EC 2.7.6.1
   ATP + Alpha-D-Ribose 5-phosphate <=> AMP + H+ + 5-Phospho-alpha-D-ribose 1-diphosphate  (cytosol)
   Genes: WP_011711337.1

2. ATP phosphoribosyltransferase, EC 2.4.2.17
   ATP + 5-Phospho-alpha-D-ribose 1-diphosphate => Diphosphate + 1-(5-Phosphoribosyl)-ATP  (cytosol)
   Genes: WP_011709642.1

3. Phosphoribosyl-ATP pyrophosphatase, EC 3.6.1.31
   H2O + 1-(5-Phosphoribosyl)-ATP => H+ + Diphosphate + 1-(5-Phosphoribosyl)-AMP  (cytosol)
   Genes: WP_011709635.1 or WP_011709641.1

4. Phosphoribosyl-AMP cyclohydrolase, EC 3.5.4.19
   H2O + 1-(5-Phosphoribosyl)-AMP => 1-(5-Phosphoribosyl)-5-[(5-phosphoribosylamino)methylideneamino]imidazole-4-carboxamide  (cytosol)
   Genes: WP_011709635.1 or WP_011709641.1

5. 1-(5-phosphoribosyl)-5-[(5-phosphoribosylamino)methylideneamino)imidazole-4-carboxamide isomerase, EC 5.3.1.16
   1-(5-Phosphoribosyl)-5-[(5-phosphoribosylamino)methylideneamino]imidazole-4-carboxamide <=> 5-[(5-phospho-1-deoxyribulos-1-ylamino)methylideneamino]-1-(5-phosphoribosyl)imidazole-4-carboxamide  (cytosol)
   Genes: WP_011709637.1

6. Imidazole-glycerol-3-phosphate synthase, EC 4.1.3.-
   L-Glutamine + 5-[(5-phospho-1-deoxyribulos-1-ylamino)methylideneamino]-1-(5-phosphoribosyl)imidazole-4-carboxamide => 5-Amino-1-(5-Phospho-D-ribosyl)imidazole-4-carboxamide + D-erythro-1-(Imidazol-4-yl)glycerol 3-phosphate + L-Glutamate + H+  (cytosol)
   Genes: WP_011709636.1

7. Imidazoleglycerol-phosphate dehydratase, EC 4.2.1.19
   D-erythro-1-(Imidazol-4-yl)glycerol 3-phosphate => H2O + 3-(Imidazol-4-yl)-2-oxopropyl phosphate  (cytosol)
   Genes: WP_011709639.1

8. Histidinol-phosphate transaminase, EC 2.6.1.9
   L-Glutamate + 3-(Imidazol-4-yl)-2-oxopropyl phosphate => 2-Oxoglutarate + L-Histidinol phosphate  (cytosol)
   Genes: WP_011709640.1

9. Histidinol-phosphatase, EC 3.1.3.15
   H2O + L-Histidinol phosphate => L-Histidinol + Phosphate  (cytosol)
   Genes: WP_011709639.1

10. Histidinol dehydrogenase, EC 1.1.1.23
   H2O + L-Histidinol + 2 NAD+ => 3 H+ + L-Histidine + 2 NADH  (cytosol)
   Genes: WP_011709641.1

11. Histidase r, EC 4.3.1.3
   L-Histidine => Ammonium + Urocanate  (cytosol)
   Genes: WP_011709385.1

12. Urocanase, EC 4.2.1.49
   H2O + Urocanate => 4-Imidazolone-5-propanoate  (cytosol)
   Genes: WP_011708161.1

13. Imidazolonepropionase, EC 3.5.2.7
   H2O + 4-Imidazolone-5-propanoate => H+ + N-Formimidoyl-L-glutamate  (cytosol)
   Genes: WP_011708672.1

14. Formimidoylglutamase, EC 3.5.3.8
   H+ + H2O + N-Formimidoyl-L-glutamate => L-Glutamate + Formamide  (cytosol)
   Genes: WP_011708671.1 or WP_011710862.1

Subsystem: Histidine metabolism